Acetoin degradation in Rothia terrae

Class: Ketone degradation. Proteins placed by automatic annotation (unreviewed entries).

Other members. Genes: IDM49_02620 (A0A7H2BGL4)
